Organism: Rattus norvegicus (translated from human by orthology)

Regulation collected from pathway and interaction resources:
Flrt3 (Leucine-rich repeat transmembrane protein FLRT3) acts on [this gene product] [CellChatDB, CellPhoneDB, ICELLNET; PMID 25728924, 27091502, 34022279, 35907405, 24273166]
Tenm1 acts on [this gene product] [CellChatDB, CellPhoneDB, ICELLNET; PMID 25728924, 27091502, 34022279, 35907405, 24273166]
Tenm2 acts on [this gene product] [CellChatDB, CellPhoneDB, ICELLNET; PMID 25728924, 27091502, 34022279, 35907405, 24273166]
Tenm3 acts on [this gene product] [CellChatDB, CellPhoneDB, ICELLNET; PMID 25728924, 27091502, 34022279, 35907405, 24273166]
Tenm4 acts on [this gene product] [CellChatDB, CellPhoneDB, ICELLNET; PMID 25728924, 27091502, 34022279, 35907405, 24273166]
A6HZN4 acts on [this gene product] [CellChatDB; PMID 25728924, 27091502, 34022279, 35907405]
Flrt2 (Leucine-rich repeat transmembrane protein FLRT2) acts on [this gene product] [CellChatDB; PMID 25728924, 27091502, 34022279, 35907405]
Shank1 (SH3 and multiple ankyrin repeat domains protein 1) acts on [this gene product] [CellTalkDB, DOMINO, Fantom5, HPRD, Ramilowski2015, SPIKE, iTALK; PMID 10964907]
Shank2 (SH3 and multiple ankyrin repeat domains protein 2) acts on [this gene product] [Cellinker, HPRD; PMID 10964907]
Tp53 (Cellular tumor antigen p53) regulates transcription of [this gene product] [PAZAR, ReMap, DoRothEA confidence B; PMID 21394211]

Target: A0A8I6A5I7
Identifier: A0A8I6A5I7